One subsystem of 16bestgem Ectocarpus crouaniorum 2c MALE, a genome-scale metabolic model of Ectocarpus crouaniorum: 9 reactions and 17 genes.

- a (5Z)-dodec-5-enoyl-[acp] + a malonyl-[acp] + H+ → a (7Z)-3-oxotetradec-7-enoyl-[acp] + a soluble [acyl-carrier protein] + CO2 in the cytosol. RXN-10654, encoded by (E_crouaniorum_2c_M_contig2_5360_1) or (E_crouaniorum_2c_M_contig2_5233_1) or (E_crouaniorum_2c_M_contig1_70_1) or (E_crouaniorum_2c_M_contig1_70_1 and E_crouaniorum_2c_M_contig2_5360_1) or (E_crouaniorum_2c_M_contig1_66_1).
- a (7Z)-3-oxotetradec-7-enoyl-[acp] + NADPH + H+ → a (3R,7Z)-3-hydroxytetradec-7-enoyl-[acp] + NADP+ in the cytosol. RXN-10655, encoded by (E_crouaniorum_2c_M_contig27_8192_1) or (E_crouaniorum_2c_M_contig18_4385_1) or (E_crouaniorum_2c_M_contig18_4078_1) or (E_crouaniorum_2c_M_contig27_8038_1) or (E_crouaniorum_2c_M_contig67_16073_1) or (E_crouaniorum_2c_M_contig7_16424_1).
- a (3R,7Z)-3-hydroxytetradec-7-enoyl-[acp] → a (2E,7Z)-tetradeca-2,7-dienoyl-[acp] + H2O in the cytosol. RXN-10656, encoded by E_crouaniorum_2c_M_contig34_10417_1.
- a (2E,7Z)-tetradeca-2,7-dienoyl-[acp] + NADH + H+ → a (7Z)-tetradec-7-enoyl-[acp] + NAD+ in the cytosol. enoyl-[acyl-carrier-protein] reductase, encoded by (E_crouaniorum_2c_M_contig16_3559_1) or (E_crouaniorum_2c_M_contig2_5270_1) or (E_crouaniorum_2c_M_contig39_11503_1).
- a (7Z)-tetradec-7-enoyl-[acp] + a malonyl-[acp] + H+ → a (9Z)-3-oxohexadec-9-enoyl-[acp] + a soluble [acyl-carrier protein] + CO2 in the cytosol. RXN-10658, encoded by (E_crouaniorum_2c_M_contig1_70_1) or (E_crouaniorum_2c_M_contig2_5360_1) or (E_crouaniorum_2c_M_contig2_5233_1) or (E_crouaniorum_2c_M_contig1_70_1 and E_crouaniorum_2c_M_contig2_5360_1) or (E_crouaniorum_2c_M_contig1_66_1).
- a (9Z)-3-oxohexadec-9-enoyl-[acp] + NADPH + H+ → a (3R,9Z)-3-hydroxyhexadec-9-enoyl-[acp] + NADP+ in the cytosol. RXN-10659, encoded by (E_crouaniorum_2c_M_contig18_4078_1) or (E_crouaniorum_2c_M_contig18_4385_1) or (E_crouaniorum_2c_M_contig27_8192_1) or (E_crouaniorum_2c_M_contig27_8038_1) or (E_crouaniorum_2c_M_contig67_16073_1) or (E_crouaniorum_2c_M_contig7_16424_1).
- a (3R,9Z)-3-hydroxyhexadec-9-enoyl-[acp] → a (2E,9Z)-hexadeca-2,9-dienoyl-[acp] + H2O in the cytosol. RXN-10660, encoded by E_crouaniorum_2c_M_contig34_10417_1.
- a (2E,9Z)-hexadeca-2,9-dienoyl-[acp] + H+ + NADH → a palmitoleoyl-[acp] + NAD+ in the cytosol. enoyl-[acyl-carrier-protein] reductase, encoded by (E_crouaniorum_2c_M_contig16_3559_1) or (E_crouaniorum_2c_M_contig2_5270_1) or (E_crouaniorum_2c_M_contig39_11503_1).
- a palmitoleoyl-[acp] + H2O → palmitoleate + a soluble [acyl-carrier protein] + H+ in the cytosol. RXN-9550, encoded by (E_crouaniorum_2c_M_contig23_6996_1) or (E_crouaniorum_2c_M_contig31_9775_1) or (E_crouaniorum_2c_M_contig25_7521_1) or (E_crouaniorum_2c_M_contig23_6996_1 and E_crouaniorum_2c_M_contig25_7521_1).

Genes: E_crouaniorum_2c_M_contig2_5360_1, E_crouaniorum_2c_M_contig2_5233_1, E_crouaniorum_2c_M_contig1_70_1, E_crouaniorum_2c_M_contig1_66_1, E_crouaniorum_2c_M_contig27_8192_1, E_crouaniorum_2c_M_contig18_4385_1, E_crouaniorum_2c_M_contig18_4078_1, E_crouaniorum_2c_M_contig27_8038_1, E_crouaniorum_2c_M_contig67_16073_1, E_crouaniorum_2c_M_contig7_16424_1, E_crouaniorum_2c_M_contig34_10417_1, E_crouaniorum_2c_M_contig16_3559_1, E_crouaniorum_2c_M_contig2_5270_1, E_crouaniorum_2c_M_contig39_11503_1, E_crouaniorum_2c_M_contig23_6996_1, E_crouaniorum_2c_M_contig31_9775_1, E_crouaniorum_2c_M_contig25_7521_1

Subsystem: palmitoleate biosynthesis I (from (5Z)-dodec-5-enoate)